Organism: Hymenobacter sediminicola. Proteins placed by automatic annotation (unreviewed entries).

Sub-pathway: (S)-malate from isocitrate
Step 2 of 2: malate synthase (EC 2.3.3.9). Genes: aceB (H4317_05415, A0A7G7WA53)
  glyoxylate + acetyl-CoA + H2O = (S)-malate + CoA + H(+) [RHEA:18181]

Pathway: glyoxylate cycle (carbohydrate metabolism) in Hymenobacter sediminicola.
